LPS core biosynthesis in Bacteroides helcogenes P 36-108

Class: Bacterial outer membrane biogenesis. Proteins placed by automatic annotation (unreviewed entries).

Member: lipid IVA 3-deoxy-D-manno-octulosonic acid transferase (EC 2.4.99.12). Genes: Bache_1035 (E6SRA1)
  lipid IVA (E. coli) + CMP-3-deoxy-beta-D-manno-octulosonate = alpha-Kdo-(2->6)-lipid IVA (E. coli) + CMP + H(+) [RHEA:28066]
